Organism: Homo sapiens
Category: Metabolite Pathway / Metabolic

Summary
(12Z)-10-Hydroxyoctadecenoylcarnitine is an acylcarnitine. The general role of acylcarnitines is to transport acyl-groups, organic acids and fatty acids, from the cytoplasm into the mitochondria so that they can be broken down to produce energy. As part of this process, (12Z)-10-hydroxyoctadecenoic acid is first transported into the cell via the long-chain fatty acid transport protein 1 (FATP1). Once inside the cell it undergoes a reaction to form an acyl-CoA derivative called (12Z)-10-hydroxyoctadecenoyl-CoA. This reaction is facilitated by the long-chain fatty-acid CoA ligase 1 protein, which adds a CoA moiety to appropriate acyl groups. Many acyl-CoA groups will then further react with other zwitterionic compounds such as carnitine (to form acylcarnitines) and amino acids (to form acyl amides). The carnitine needed to form acylcarnitines inside the cell is transported into the cell by the organic cation/carnitine transporter 2. In forming an acylcarnitine derivative, (12Z)-10-hydroxyoctadecenoyl-CoA reacts with L-carnitine to form (12Z)-10-hydroxyoctadecenoylcarnitine. This reaction is catalyzed by carnitine O-palmitoyltransferase. This enzyme resides in the mitochondrial outer membrane. While this reaction takes place, the (12Z)-10-hydroxyoctadecenoylcarnitine is moved into the mitochondrial intermembrane space. Following the reaction, the newly synthesized acylcarnitine is transported into the mitochondrial matrix by a mitochondrial carnitine/acylcarnitine carrier protein found in the mitochondrial inner membrane. Once in the matrix, (12Z)-10-hydroxyoctadecenoylcarnitine can react with the carnitine O-palmitoyltransferase 2 enzyme found in the mitochondrial inner membrane to once again form (12Z)-10-hydroxyoctadecenoyl-CoA and L-carnitine. (12Z)-10-Hydroxyoctadecenoyl-CoA then enters into the mitochondrial beta-oxidation pathway to form aceytl-CoA. Acetyl-CoA can go on to enter the TCA cycle, or it can react with L-carnitine to form L-acetylcarnitine in a reaction catalyzed by Carnitine O-acetyltransferase. This reaction can occur in both directions, and L-acetylcarnitine and CoA can react to form acetyl-CoA and L-carnitine in certain circumstances. Finally, acetyl-CoA in the cytosol can be catalyzed by acetyl-CoA carboxylase 1 to form malonyl-CoA, which inhibits the action of carnitine O-palmitoyltransferase 1, thereby preventing (12Z)-10-hydroxyoctadecenoylcarnitine from forming and thereby preventing it from being transported into the mitochondria.

Proteins
Carnitine O-palmitoyltransferase 1, liver isoform (CPT1A, P50416); Long-chain fatty acid transport protein 1 (SLC27A1, Q6PCB7); Mitochondrial carnitine/acylcarnitine carrier protein (SLC25A20, O43772); Long-chain-fatty-acid--CoA ligase 1 (ACSL1, P33121); Acetyl-CoA carboxylase 1 (ACACA, Q13085); Malonyl-CoA decarboxylase, mitochondrial (MLYCD, O95822); Carnitine O-palmitoyltransferase 2, mitochondrial (CPT2, P23786); Carnitine O-acetyltransferase (CRAT, P43155); Transporter

Genes in the diagram
SLC22A5

Compounds and other labels in the diagram
Acetyl-CoA; Adenosine monophosphate; Adenosine triphosphate; Biotin; Carbon dioxide; Coenzyme A; Fatty Acids; L-Acetylcarnitine; L-Carnitine; Magnesium; Malonyl-CoA; Manganese; Pyrophosphate

Reactions among these elements
1. Malonyl-CoA => Acetyl-CoA + Carbon dioxide; enzyme: Malonyl-CoA decarboxylase, mitochondrial (MLYCD)
2. Acetyl-CoA + L-Carnitine <=> L-Acetylcarnitine + Coenzyme A; enzyme: Carnitine O-acetyltransferase (CRAT)
3. L-Acetylcarnitine + L-Carnitine => Acetyl-CoA + Coenzyme A; enzyme: Carnitine O-acetyltransferase (CRAT)
4. Acetyl-CoA => Malonyl-CoA; enzyme: Acetyl-CoA carboxylase 1 (ACACA)

References
PMID 1607358, PMID 8584017, PMID 14702039, PMID 12189492, PMID 7892212

Pathway: Acylcarnitine (12Z)-10-Hydroxyoctadecenoylcarnitine (SMP0124327, PW125783)